L-lysine degradation via saccharopine pathway in Schizosaccharomyces japonicus yFS275

Class: Amino-acid degradation. Proteins placed by automatic annotation (unreviewed entries).

Other members. Genes: kgd2 (SJAG_03163, B6K3H9)
